Amino acid metabolism > amino acid degradation > aromatic amino acids > tyrosine > maleylacetoacetate isomerase (MAAI)
Cucumis sativus, MapMan bin assignment (MapMan store resource 536)

Identifier: 4.6.8.4.3
Parent bin: Amino acid metabolism > amino acid degradation > aromatic amino acids > tyrosine

Genes assigned to this bin (3):
- csav3_2g019500
- csav3_3g009690
- csav3_2g019530
